Histidine metabolism in unclassified Clostridiales 2 (metagenomic species pangenome msp_0961)
Subsystem of Gut microbiome atlas model msp_0961, a genome-scale metabolic model of unclassified Clostridiales 2 (metagenomic species pangenome msp_0961). It holds 3 reactions.
The model file names no subsystems; reactions are grouped by the subsystem or pathway that their identifiers have in BiGG, VMH, KEGG or MetaCyc, so a group may be only a fragment of its pathway.

- H2O + L-histidinol-phosphate → Phosphate + H+ + L-Histidinol in the cytosol. L-Histidinol-phosphate phosphohydrolase (EC 3.1.3.15), no gene assigned.
- 2-Oxoglutarate + L-histidinol-phosphate ⇌ L-Glutamate + imidazole acetol-phosphate in the cytosol. 5-Amino-2-oxopentanoate:2-oxoglutarate aminotransferase (EC 2.6.1.9), no gene assigned.
- D-erythro-imidazol-glycerol-phosphate → H2O + imidazole acetol-phosphate in the cytosol. D-erythro-1-(Imidazol-4-yl)glycerol 3-phosphate hydro-lyase (EC 4.2.1.19), no gene assigned.